A KEGG organism pathway
Organism: Microbacterium foliorum (Prokaryotes > Bacteria > Actinomycetota > Microbacterium)
Genes are placed on KEGG's reference pathway by orthology. The organism may not use every step.

Reactions:
* Propanoyl-CoA <=> Propenoyl-CoA. Propanoyl-CoA + Oxygen <=> Propenoyl-CoA + Hydrogen peroxide (R12356, EC 1.3.3.6). Catalysed by acyl-CoA oxidase: DXT68_02425.
* Propenoyl-CoA <=> 3-Hydroxypropionyl-CoA. 3-Hydroxypropionyl-CoA <=> Propenoyl-CoA + H2O (R03045, EC 4.2.1.17). Catalysed by enoyl-CoA hydratase: DXT68_14755.
* 3-Oxopropanoate => Acetyl-CoA. 3-Oxopropanoate + CoA + NAD+ <=> Acetyl-CoA + CO2 + NADH + H+ (R00705, EC 1.2.1.18, 1.2.1.27). Catalysed by malonate-semialdehyde dehydrogenase (acetylating) / methylmalonate-semialdehyde dehydrogenase: mmsA (DXT68_12030), mmsA (DXT68_14770).
* 3-Oxopropanoate => Acetyl-CoA. 3-Oxopropanoate + CoA + NADP+ <=> Acetyl-CoA + CO2 + NADPH + H+ (R00706, EC 1.2.1.18). Catalysed by malonate-semialdehyde dehydrogenase (acetylating) / methylmalonate-semialdehyde dehydrogenase: mmsA.
* beta-Alanine <=> 3-Oxopropanoate. beta-Alanine + 2-Oxoglutarate <=> 3-Oxopropanoate + L-Glutamate (R00908, EC 2.6.1.19, 2.6.1.55). Catalysed by 4-aminobutyrate aminotransferase / (S)-3-amino-2-methylpropionate transaminase / 5-aminovalerate transaminase: gabT (DXT68_12995); taurine---2-oxoglutarate transaminase: DXT68_12035.
* Spermine => Spermidine + 3-Aminopropanal. Spermine + Oxygen + H2O <=> Spermidine + 3-Aminopropanal + Hydrogen peroxide (R09076, EC 1.5.3.17). Catalysed by polyamine oxidase: DXT68_06775.
* 3-Aminopropanal => beta-Alanine. 3-Aminopropanal + NAD+ + H2O <=> beta-Alanine + NADH + H+ (R00904, EC 1.2.1.3). Catalysed by aldehyde dehydrogenase (NAD+): DXT68_10170.
* 4-Aminobutyraldehyde => 4-Aminobutanoate. 4-Aminobutyraldehyde + NAD+ + H2O <=> 4-Aminobutanoate + NADH + H+ (R02549, EC 1.2.1.3). Catalysed by aldehyde dehydrogenase (NAD+): DXT68_10170.
* 1,3-Diaminopropane => 3-Aminopropanal. 1,3-Diaminopropane + Oxygen + H2O <=> 3-Aminopropanal + Ammonia + Hydrogen peroxide (R03139, EC 1.4.3.21). Catalysed by primary-amine oxidase: DXT68_05075.
* Spermidine => 3-Aminopropanal. Spermidine + Oxygen + H2O <=> Putrescine + 3-Aminopropanal + Hydrogen peroxide (R09077, EC 1.5.3.17). Catalysed by polyamine oxidase: DXT68_06775.

This pathway is beta-Alanine metabolism - Microbacterium foliorum.
KEGG pathway mfol00410
Class: Metabolism > Metabolism of other amino acids
